UDP-N-acetyl-alpha-D-glucosamine biosynthesis in Enterococcus caccae ATCC BAA-1240

Class: Nucleotide-sugar biosynthesis. Proteins placed by automatic annotation (unreviewed entries).

Sub-pathway: UDP-N-acetyl-alpha-D-glucosamine from N-acetyl-alpha-D-glucosamine 1-phosphate
Step 1 of 1: UDP-N-acetylglucosamine diphosphorylase (EC 2.7.7.23); glucosamine-1-phosphate N-acetyltransferase (EC 2.3.1.157). Genes: glmU (UC7_00172, R3WS79)
  N-acetyl-alpha-D-glucosamine 1-phosphate + UTP + H(+) = UDP-N-acetyl-alpha-D-glucosamine + diphosphate [RHEA:13509]
  alpha-D-glucosamine 1-phosphate + acetyl-CoA = N-acetyl-alpha-D-glucosamine 1-phosphate + CoA + H(+) [RHEA:13725]
